Pathway: Degradation of flavonoids - Ensifer canadensis
KEGG pathway ecaa00946
Organism: Ensifer canadensis (Prokaryotes > Bacteria > Alphaproteobacteria > Ensifer)
Genes are placed on KEGG's reference pathway by orthology. The organism may not use every step.
Class: Metabolism > Biosynthesis of other secondary metabolites

Reactions:
Daidzin => Daidzein. Daidzin + H2O <=> Daidzein + beta-D-Glucose (R13051, EC 3.2.1.21). Catalysed by beta-glucosidase: J3R84_15575.
Genistin => Genistein. Genistin + H2O <=> Genistein + beta-D-Glucose (R13052, EC 3.2.1.21). Catalysed by beta-glucosidase: J3R84_15575.
Isoquercitrin => Quercetin. Isoquercitrin + H2O <=> Quercetin + beta-D-Glucose (R13065, EC 3.2.1.21). Catalysed by beta-glucosidase: J3R84_15575.
Naringenin 7-O-beta-D-glucoside => Naringenin. Naringenin 7-O-beta-D-glucoside + H2O <=> Naringenin + beta-D-Glucose (R13081, EC 3.2.1.21). Catalysed by beta-glucosidase: J3R84_15575.
